Photosynthesis > photophosphorylation > cytochrome b6/f complex > component PetL/VI
Solanum lycopersicum, MapMan bin assignment (MapMan store resource 539)

Identifier: 1.1.2.6
Parent bin: Photosynthesis > photophosphorylation > cytochrome b6/f complex

Genes assigned to this bin (1):
- petL (cytochrome b6/f complex subunit VI)
